One subsystem of EMBL GEMs Spirulina major PCC 6313, a genome-scale metabolic model of Spirulina major PCC 6313: 13 reactions and 33 genes.
The model file names no subsystems; reactions are grouped by the subsystem or pathway that their identifiers have in BiGG, VMH, KEGG or MetaCyc, so a group may be only a fragment of its pathway.

1. Calcium transport via ABC system, EC 3.6.3.8
   ATP [cytosol] + H2O [cytosol] + Calcium [extracellular space] => ADP [cytosol] + Calcium [cytosol] + H+ [cytosol] + Phosphate [cytosol]
   Genes: WP_072620786.1 or WP_072622941.1

2. NADH dehydrogenase (menaquinone-8 & 0 protons)
   H+ + Menaquinone 8 + NADH => Menaquinol 8 + NAD+  (cytosol)
   Genes: WP_072621911.1

3. NADH dehydrogenase (ubiquinone-8 )
   H+ + NADH + Ubiquinone-8 => NAD+ + Ubiquinol-8  (cytosol)
   Genes: WP_072621181.1 or WP_072621911.1 or WP_072622406.1

4. NADH dehydrogenase (demethylmenaquinone-8 & 0 protons)
   2-Demethylmenaquinone 8 + H+ + NADH => 2-Demethylmenaquinol 8 + NAD+  (cytosol)
   Genes: WP_072621911.1

5. NADPH Quinone Reductase (Ubiquinone-8)
   H+ + NADPH + Ubiquinone-8 => NADP+ + Ubiquinol-8  (cytosol)
   Genes: WP_072622055.1

6. NAD transhydrogenase, EC 1.6.1.3
   NAD+ + NADPH => NADH + NADP+  (cytosol)
   Genes: WP_072619642.1 and WP_072619643.1 and WP_072619644.1

7. Succinate dehydrogenase (irreversible)
   Ubiquinone-8 + Succinate => Fumarate + Ubiquinol-8  (cytosol)
   Genes: WP_072620435.1 and WP_072622600.1

8. Thioredoxin reductase (NADPH), EC 1.8.1.9
   H+ + NADPH + Oxidized thioredoxin => NADP+ + Reduced thioredoxin  (cytosol)
   Genes: WP_072620431.1

9. Cytochrome b6/f complex periplasm
   2 H+ [cytosol] + Plastoquinol [periplasm] + 2 Ferricytochrome c6 [periplasm] => 4 H+ [periplasm] + Plastoquinone [periplasm] + 2 Ferrocytochrome c6 [periplasm]

10. Cytochrome c oxidase, synechocystis (2 protons)
   4 H+ [cytosol] + 0.5 O2 [periplasm] + 2 Ferrocytochrome c6 [periplasm] => 2 H+ [periplasm] + H2O [periplasm] + 2 Ferricytochrome c6 [periplasm]
   Genes: WP_072622780.1 and WP_072622781.1 and WP_084669144.1

11. NAD(P)H dehydrogenase (plastoquinone-8 & 3 protons) (periplasm)
   4 H+ [cytosol] + NADPH [cytosol] + Plastoquinone [periplasm] => NADP+ [cytosol] + 3 H+ [periplasm] + Plastoquinol [periplasm]
   Genes: (WP_072619744.1 and WP_072619745.1 and WP_072620432.1 and WP_072620776.1 and WP_072621011.1 and WP_072621181.1 and WP_072621258.1 and WP_072621259.1 and WP_072621261.1 and WP_072621413.1 and WP_072621414.1 and WP_072621415.1 and WP_072621416.1 and WP_072621622.1 and WP_072622476.1 and WP_072622986.1) or (WP_072619744.1 and WP_072619745.1 and WP_072620432.1 and WP_072621011.1 and WP_072621181.1 and WP_072621258.1 and WP_072621259.1 and WP_072621261.1 and WP_072621413.1 and WP_072621414.1 and WP_072621415.1 and WP_072621416.1 and WP_072621622.1 and WP_072621927.1 and WP_072622476.1 and WP_072622986.1)

12. Cytochrome oxidase bd (plastocianine-8  2 protons) (periplasm)
   0.5 O2 + Plastoquinol => H2O + Plastoquinone  (periplasm)
   Genes: WP_072620335.1 and WP_072620336.1

13. NAD(P)H dehydrogenase (plastoquinone-8 & 3 protons) (periplasm)
   4 H+ [cytosol] + NADH [cytosol] + Plastoquinone [periplasm] => NAD+ [cytosol] + 3 H+ [periplasm] + Plastoquinol [periplasm]
   Genes: (WP_072619744.1 and WP_072619745.1 and WP_072620432.1 and WP_072620776.1 and WP_072621011.1 and WP_072621181.1 and WP_072621258.1 and WP_072621259.1 and WP_072621261.1 and WP_072621413.1 and WP_072621414.1 and WP_072621415.1 and WP_072621416.1 and WP_072621622.1 and WP_072622476.1 and WP_072622986.1) or (WP_072619744.1 and WP_072619745.1 and WP_072620432.1 and WP_072621011.1 and WP_072621181.1 and WP_072621258.1 and WP_072621259.1 and WP_072621261.1 and WP_072621413.1 and WP_072621414.1 and WP_072621415.1 and WP_072621416.1 and WP_072621622.1 and WP_072621927.1 and WP_072622476.1 and WP_072622986.1)

Genes: WP_072620786.1, WP_072622941.1, WP_072622780.1, WP_072622781.1, WP_084669144.1, WP_072620335.1, WP_072620336.1, WP_072621911.1, WP_072621181.1, WP_072622406.1, WP_072622055.1, WP_072619642.1, WP_072619643.1, WP_072619644.1, WP_072619744.1, WP_072619745.1, WP_072620432.1, WP_072620776.1, WP_072621011.1, WP_072621258.1, WP_072621259.1, WP_072621261.1, WP_072621413.1, WP_072621414.1, WP_072621415.1, WP_072621416.1, WP_072621622.1, WP_072622476.1, WP_072622986.1, WP_072621927.1, WP_072620435.1, WP_072622600.1, WP_072620431.1

Subsystem: Oxidative Phosphorylation